# retinitis pigmentosa 88

Organism: Mus musculus
Source: Rat Genome Database disease ontology annotations
Evidence codes: ISO sequence orthology

A retinitis pigmentosa characterized by night blindness and constriction of peripheral visual fields, with mildly reduced visual acuity that has material basis in homozygous or compound heterozygous mutation in the RP1L1 gene on chromosome 8p23.1.

Genes annotated directly (1):
- Rp1l1 (retinitis pigmentosa 1 homolog like 1): ISO from OMIM; ISO from ClinVar PMID:20826268

Identifier: DOID:0112145
Synonyms: RP88
Parent terms: is a autosomal recessive disease; is a retinitis pigmentosa
